Proline degradation in Candidatus Ishikawaella capsulata Mpkobe

Genome GCF_000828515.1 (Gammaproteobacteria); 1 of 2 orthologous groups present.

- AdhE, Succinate-semialdehyde dehydrogenase (COG1012; EC 1.2.1.16): ICMP_RS03305 (WP_052456854.1, 475 aa)
Not found in this genome: PutA (COG0506)
